# Chromatin organisation > post-translational histone modification > histone lysine methylation > class-I histone methyltransferase activities > PRC2 histone methylation complex

Organism: Brassica napus
Source: MapMan bin assignment (PLAZA 5.0)

Chromatin organisation > post-translational histone modification > histone lysine methylation > class-I histone methyltransferase activities > PRC2 histone methylation complex > VRN/FIS/EMF core subcomplexes (37):
- A01p20390
- A03p12350
- C02p20530
- C08p53210
- C05p01310
- C05p43430
- A10p15970
- C01p25650
- A05p28070
- C05p43470
- C03p19120
- A05p28060
- A10p09010
- A09p68600
- C04p12350
- C09p01580
- C09p39990
- A05p10020
- A10p09000
- A09p01460
- A05p28030
- C05p43450
- A01p34090
- A03p16240
- C01p43500
- C09p50080
- A04p17860
- C04p11580
- C04p52760
- C05p43330
- A10p01310
- C03p14500
- A05p09280
- A08p12760
- A02p07850
- A02p12420
- C02p13490

Chromatin organisation > post-translational histone modification > histone lysine methylation > class-I histone methyltransferase activities > PRC2 histone methylation complex > associated protein factors (56):
- C07p57620
- A05p20400
- C01p08860
- A06p03480
- C07p12290
- A02p08540
- A08p19360
- A08p28400
- C06p07040
- C03p15020
- A08p03460
- A01p24420
- A06p26280
- C08p21690
- A03p43510
- C03p49390
- C02p14280
- A09p41790
- A07p07910
- BNapus_Darmor_BZH_scaffold_162p00040
- C06p13300
- A06p02240
- C04p29950
- C01p30440
- C05p22090
- A03p12870
- C07p12320
- A09p09260
- C07p20790
- BNapus_Darmor_BZH_scaffold_78p00030
- A03p40580
- A06p32840
- C02p60250
- C03p53470
- C07p11890
- C03p89390
- C03p88820
- A07p07920
- A05p44050
- A05p19380
- C03p59630
- C07p11910
- C05p34180
- C05p42230
- C05p47830
- A05p27320
- A07p08160
- A05p31530
- C09p10820
- C05p63670
- A01p07930
- A02p40300
- C03p59370
- A03p59590
- C06p04680
- A06p33090

Identifier: 12.3.3.2.1
Parent bin: Chromatin organisation > post-translational histone modification > histone lysine methylation > class-I histone methyltransferase activities
Child terms with annotated genes: Chromatin organisation > post-translational histone modification > histone lysine methylation > class-I histone methyltransferase activities > PRC2 histone methylation complex > VRN/FIS/EMF core subcomplexes (37); Chromatin organisation > post-translational histone modification > histone lysine methylation > class-I histone methyltransferase activities > PRC2 histone methylation complex > associated protein factors (56)
